MapMan bin: Enzyme classification > EC_5 isomerases
Species: Lolium perenne
Database: MapMan bin assignment (PLAZA 5.0)
Identifier: 50.5
Parent bin: Enzyme classification
Child terms with annotated genes: Enzyme classification > EC_5 isomerases > EC_5.2 cis-trans-isomerase (5); Enzyme classification > EC_5 isomerases > EC_5.3 intramolecular oxidoreductase (2); Enzyme classification > EC_5 isomerases > EC_5.4 intramolecular transferase (2)

Enzyme classification > EC_5 isomerases > EC_5.2 cis-trans-isomerase (5):
V3.Lp_chr3_0G6366, V3.Lp_chr4_0G14894, V3.Lp_chr2_0G8684, V3.Lp_chr7_0.1G11378, V3.Lp_chr4_0G29598

Enzyme classification > EC_5 isomerases > EC_5.3 intramolecular oxidoreductase (2):
- V3.Lp_chr2_0G16992
- V3.Lp_chr2_0G2652

Enzyme classification > EC_5 isomerases > EC_5.4 intramolecular transferase (2):
V3.Lp_chr2_0G17718, V3.Lp_chr3_0G17722
